# Base excision repair - Actinobacteria bacterium
KEGG pathway abai03410
Organism: Actinobacteria bacterium (Prokaryotes > Bacteria > Actinomycetota > unclassified Actinomycetes)
The steps and any description are KEGG's general ones. This genome's genes are matched to them by orthology.
Only part of this genome's gene assignments is listed here.
Class: Genetic Information Processing > Replication and repair

Genes
- IMCC26256_11735: exodeoxyribonuclease III [K01142; EC 3.1.11.2]
- IMCC26256_11934: Endonuclease IV [K01151; EC 3.1.21.2]
- IMCC26256_111920: DNA ligase, NAD-dependent [K01972; EC 6.5.1.2]
- IMCC26256_111232: DNA polymerase I [K02335; EC 2.7.7.7]
- IMCC26256_11771: DNA-(apurinic or apyrimidinic site) lyase [K10563; EC 3.2.2.23, 4.2.99.18]
- endonuclease (IMCC26256_111257): DNA-(apurinic or apyrimidinic site) lyase [K10773; EC 3.2.2.-, 4.2.99.18]
- IMCC26256_112061: uracil-DNA glycosylase, family 4 [K21929; EC 3.2.2.27]
